Organism: Actinoplanes utahensis. Proteins placed by automatic annotation (unreviewed entries).

Sub-pathway: L-leucine from 3-methyl-2-oxobutanoate
Step 1 of 4: 2-isopropylmalate synthase (EC 2.3.3.13). Genes: leuA (MB27_38545, A0A0A6UDM4)
  3-methyl-2-oxobutanoate + acetyl-CoA + H2O = (2S)-2-isopropylmalate + CoA + H(+) [RHEA:21524]
Step 2 of 4: 3-isopropylmalate dehydratase (EC 4.2.1.33). Genes: leuC (MB27_22850, A0A0A6UK61), leuD (MB27_22855, A0A0A6UMC3)
  (2R,3S)-3-isopropylmalate = (2S)-2-isopropylmalate [RHEA:32287]
Step 4 of 4: branched-chain-amino-acid transaminase (EC 2.6.1.42). Genes: MB27_22750 (A0A0A6UJ29)
  L-isoleucine + 2-oxoglutarate = (S)-3-methyl-2-oxopentanoate + L-glutamate [RHEA:24801]
  L-valine + 2-oxoglutarate = 3-methyl-2-oxobutanoate + L-glutamate [RHEA:24813]
  L-leucine + 2-oxoglutarate = 4-methyl-2-oxopentanoate + L-glutamate [RHEA:18321]

Pathway: L-leucine biosynthesis (amino-acid biosynthesis) in Actinoplanes utahensis.
